Biotin biosynthesis in Thermodesulfobium narugense DSM 14796

Class: Cofactor biosynthesis. Proteins placed by automatic annotation (unreviewed entries).

Sub-pathway: 7,8-diaminononanoate from 8-amino-7-oxononanoate (SAM route)
Step 1 of 1: adenosylmethionine--8-amino-7-oxononanoate transaminase (EC 2.6.1.62). Genes: bioA (Thena_1825, M1E7U9)
  (8S)-8-amino-7-oxononanoate + S-adenosyl-L-methionine = S-adenosyl-4-methylsulfanyl-2-oxobutanoate + (7R,8S)-7,8-diammoniononanoate [RHEA:16861]

Sub-pathway: biotin from 7,8-diaminononanoate
Step 1 of 2: dethiobiotin synthase (EC 6.3.3.3). Genes: bioD (Thena_1826, M1E653)
  (7R,8S)-7,8-diammoniononanoate + CO2 + ATP = (4R,5S)-dethiobiotin + ADP + phosphate + 3 H(+) [RHEA:15805]
Step 2 of 2: biotin synthase (EC 2.8.1.6). Genes: bioB (Thena_1717, M1E7N7)
  (4R,5S)-dethiobiotin + (sulfur carrier)-SH + 2 reduced [2Fe-2S]-[ferredoxin] + 2 S-adenosyl-L-methionine = (sulfur carrier)-H + biotin + 2 5'-deoxyadenosine + 2 L-methionine + 2 oxidized [2Fe-2S]-[ferredoxin] [RHEA:22060]
